A KEGG organism pathway
Organism: Leptonychotes weddellii (Weddell seal) (Eukaryotes > Animals > Mammals > Carnivora)
Derived from the reference map by orthology, which does not show that the pathway is active here.

## Interactions and regulation (reference wiring, genes placed by orthology)
  Key: -> activation, -| inhibition, => induced expression, =| repressed expression, --- binding, -+- dissociation, ..> indirect effect, -/- lost interaction, ... state change.
  The complex of ATRIP + ATR phosphorylates FANCM, FANCA, FANCG and FANCI
  FANCM --- FAAP24; CENPS/CENPX
  FAAP24 --- TELO2
  TELO2 -> ATR
  the complex of USP1 + WDR48 -| FANCL
  The complex of FANCM + FANCG + FANCL + FAAP100 + FANCA + FANCB + UBE2T + CENPS/CENPX + FANCC + FAAP24 + HES1 + FANCE + FANCF ubiquitinates FANCI
  the complex of BLM + RMI1 + RMI2 + TOP3A/TOP3B --- FANCM; RPA1/RPA3/RPA4
  BRIP1 --- the complex of PALB2 + BRCA2
  BRIP1 -> the complex of MLH1 + PMS2
  the complex of PALB2 + BRCA2 -> RAD51C
  BRCA2 -> RAD51
  FAN1 -> the complex of MLH1 + PMS2

## Genes
  REV3L (102732679): DNA polymerase zeta catalytic subunit [K02350; EC 2.7.7.7]
  TOP3A (102734533): DNA topoisomerase 3-alpha [K03165; EC 5.6.2.1]
  TOP3B (102738026): DNA topoisomerase 3-beta-1 [K03165; EC 5.6.2.1]
  POLH (102736124): DNA polymerase eta isoform X1 [K03509; EC 2.7.7.7]
  POLI (102741171): DNA polymerase iota [K03510; EC 2.7.7.7]
  POLK (102728319): DNA polymerase kappa [K03511; EC 2.7.7.7]
  REV1 (102744115): DNA repair protein REV1 [K03515; EC 2.7.7.-]
  RAD51 (102740212): DNA repair protein RAD51 [K04482]
  HES1 (102740261): transcription factor HES-1 [K06054]
  ATR (102744201): serine/threonine-protein kinase ATR [K06640; EC 2.7.11.1]
  RPA1 (102745683): replication factor A1 [K07466]
  MLH1 (102740318): DNA mismatch repair protein MLH1 [K08734]
  BRCA2 (102738635): breast cancer 2 susceptibility protein [K08775]
  MUS81 (102740908): crossover junction endonuclease MUS81 [K08991; EC 3.1.22.-]
  SLX4 (102749206): structure-specific endonuclease subunit SLX4 (BTB/POZ domain-containing protein 12) [K10484]
  FANCL (102733035): E3 ubiquitin-protein ligase FANCL isoform X2 [K10606; EC 2.3.2.27]
  RPA3 (102728228): replication factor A3 [K10740]
  RPA4 (102727254): replication factor A4 [K10741]
  ERCC4 (102746932): DNA excision repair protein ERCC-4 [K10848; EC 3.1.-.-]
  ERCC1 (102729449): DNA excision repair protein ERCC-1 [K10849]
  PMS2 (102739936): DNA mismatch repair protein PMS2 [K10858]
  RAD51C (102745042): RAD51-like protein 2 [K10870]
  EME2 (102738206): crossover junction endonuclease EME2 [K10883]
  FANCA (102727043): fanconi anemia group A protein [K10888]
  FANCB (102745786): fanconi anemia group B protein [K10889]
  FANCC (102737591): fanconi anemia group C protein [K10890]
  FANCE (102727924): fanconi anemia group E protein [K10892]
  FANCF (102729684): fanconi anemia group F protein [K10893]
  FANCG (102730767): fanconi anemia group G protein [K10894]
  FANCI (102736877): fanconi anemia group I protein [K10895]
  FANCM (102734110): fanconi anemia group M protein [K10896]
  PALB2 (102736644): partner and localizer of BRCA2 [K10897]
  FAAP24 (102748176): fanconi anemia-associated protein [K10898]
  BLM (102730276): Bloom syndrome protein [K10901; EC 5.6.2.4]
  ATRIP (102732445): ATR interacting protein [K10905]
  RMI1 (102742820): RecQ-mediated genome instability protein 1 [K10990]
  FAAP100 (102735990): fanconi anemia core complex 100 kDa subunit [K10993]
  TELO2 (102739408): telomere length regulation protein [K11137]
  CENPS (102750286): centromere protein S [K11511]
  USP1 (102730546): ubiquitin carboxyl-terminal hydrolase 1 [K11832; EC 3.4.19.12]
  UBE2T (102745009): ubiquitin-conjugating enzyme E2 T [K13960; EC 2.3.2.23]
  SLX1A (102733756): structure-specific endonuclease subunit SLX1 [K15078; EC 3.6.1.-]
  CENPX (102746211): centromere protein X [K15360]
  WDR48 (102738183): WD repeat-containing protein 48 [K15361]
  BRIP1 (102747605): Fanconi anemia group J protein [K15362; EC 5.6.2.3]
  FAN1 (102732047): fanconi-associated nuclease 1 isoform X2 [K15363; EC 3.1.21.-, 3.1.4.1]
  RMI2 (115937898): RecQ-mediated genome instability protein 2 [K15365]
  POLN (102748556): LOW QUALITY PROTEIN: DNA polymerase nu [K16618; EC 2.7.7.7]

The pathway described above: Fanconi anemia pathway - Leptonychotes weddellii (Weddell seal)
KEGG pathway lww03460
Class: Genetic Information Processing > Replication and repair
